EMBL GEMs Actinomadura formosensis NBRC 14204: genome-scale metabolic model of Actinomadura formosensis NBRC 14204
Built automatically with CarveMe from the RefSeq genome (Machado et al. 2018, PMID 30192979).

The model has 1707 reactions, 1204 metabolites and 1000 genes. Metabolites by compartment: cytosol 840, periplasm 187, extracellular space 177.
The model file names no subsystems; reactions are grouped by the subsystem or pathway that their identifiers have in BiGG, VMH, KEGG or MetaCyc, so a group may be only a fragment of its pathway.

Subsystems (reactions, genes):
- Exchange and demand reactions: 179, 0
- Transport, Inner Membrane: 137, 74
- Cofactor and Prosthetic Group Biosynthesis: 131, 123
- Cell Envelope Biosynthesis: 110, 54
- Glycerophospholipid metabolism: 104, 21
- Nucleotide Salvage Pathway: 93, 72
- Alternate Carbon Metabolism: 86, 90
- Transport, Outer Membrane Porin: 84, 2
- Transport: 79, 87
- Membrane Lipid Metabolism: 51, 34
- Transport, extracellular: 36, 20
- Inorganic Ion Transport and Metabolism: 36, 23
- Arginine and proline metabolism: 34, 43
- Reactions with no subsystem: 23, 16
- Purine and Pyrimidine Biosynthesis: 21, 26
- Tyrosine, Tryptophan, and Phenylalanine Metabolism: 21, 26
- Valine, leucine, and isoleucine metabolism: 19, 19
- Methionine Metabolism: 18, 16
- Glycolysis / Gluconeogenesis: 18, 24
- Oxidative Phosphorylation: 18, 46
- Histidine metabolism: 16, 21
- Transport, Outer Membrane: 13, 2
- Membrane Metabolism: 13, 3
- Threonine and Lysine Metabolism: 13, 19
- Carbohydrates and related molecules: 12, 5
- Pyruvate metabolism: 11, 13
- Folate Metabolism: 11, 11
- Cysteine Metabolism: 10, 19
- Murein Recycling: 10, 9
- Pentose phosphate pathway: 10, 10
- Murein Biosynthesis: 10, 5
- Citric Acid Cycle: 9, 14
- Fatty Acid Metabolism: 9, 6
- Glycine and Serine Metabolism: 9, 14
- Aromatic Compounds Degradation, B Ketoadipate pathway: 8, 5
- Aromatic Compound degradation: 8, 6
- Nitrogen metabolism: 8, 8
- Amino acids and related molecules: 7, 5
- Phosphate and sulfur: 7, 1
- Anaplerotic Reactions: 7, 8
- Aromatic Compounds Degradation, Toluene Pathway: 6, 3
- Lipids: 6, 5
- Vitamins and Cofactor Biosynthesis: 6, 4
- Alanine and Aspartate Metabolism: 6, 10
- Lysine metabolism: 6, 4
- Fatty acid activation: 6, 10
- Central Metabolism: 6, 12
- Glutamate metabolism: 6, 13
- Tyrosine metabolism: 5, 3
- Amino Acid Metabolism: 5, 7
- Valine, leucine and isoleucine degradation: 5, 3
- Redox Metabolism: 4, 5
- Methylglyoxal Metabolism: 4, 9
- Glycine, serine and threonine metabolism: 4, 6
- Membrane bioenergetics: 4, 5
- Polyprenyl Metabolism: 4, 1
- Energy Metabolism: 4, 5
- Fatty Acid Degradation: 3, 7
- Propanoate metabolism: 3, 9
- Butanoate metabolism: 3, 3
- Nucleotide Metabolism: 3, 3
- Other Amino Acid Metabolism: 3, 2
- Starch and sucrose metabolism: 3, 3
- Galactose metabolism: 3, 1
- Glyoxylate and dicarboxylate metabolism: 3, 5
- Glyoxylate Metabolism: 3, 3
- Putative Transporters: 3, 1
- Glycine, serine, alanine, and threonine metabolism: 3, 3
- Fatty acid synthesis: 3, 2
- Sulfur metabolism: 3, 2
- TCA cycle: 3, 5
- Nucleotides: 2, 3
- Purine synthesis: 2, 1
- Glycerolipid metabolism: 2, 2
- Alternate Carbon and Nitrogen source, Amines and Polyamines Metabolism: 2, 3
- Glycerolipid Synthesis: 2, 1
- cyanophycin metabolism: 2, 2
- Purine metabolism: 2, 1
- Riboflavin metabolism: 2, 2
- Glucan Metabolism: 2, 1
- Calvin cycle/Pentose phosphate pathway: 2, 2
- Glutathione metabolism: 2, 3
- Channel-type facilitator: 2, 5
- Fructose and mannose metabolism: 2, 3
- Sugar Metabolism: 2, 2
- NAD Metabolism: 2, 1
- Biomass and maintenance functions: 2, 4
- Gluconeogenesis: 2, 5
- Respiration: 2, 2
- Cofactor Metabolism: 2, 2
- Xylan Metabolism: 2, 1
- Ubiquinone and other terpenoid-quinone biosynthesis: 1, 1
- Benzoate degradation: 1, 2
- Aminosugars metabolism: 1, 1
- Carbohydrate Metabolism: 1, 0
- Vitamins & Cofactor Biosynthesis: 1, 1
- Transport of unknown mechanism: 1, 0
- Coenzymes and prosthetic groups: 1, 1
- IMP Biosynthesis: 1, 3
- Ubiquinone Biosynthesis: 1, 1
- Starch metabolism: 1, 1
- Urea cycle/amino group metabolism: 1, 1
- Other function: 1, 1
- Methanogenesis: 1, 3
- Pyrimidine metabolism: 1, 1
- Folate biosynthesis: 1, 1
- UTP/CTP de novo Synthesis: 1, 1
- Phenylacetyl-CoA pathway: 1, 3
- Respiratory chain: 1, 2
- One carbon pool by folate: 1, 1
- Glycogen Metabolism: 1, 1
- Terpenoid backbone biosynthesis: 1, 1
- Fatty acid elongation: 1, 2
- Laminarine Metabolism: 1, 1
- Inositol phosphate metabolism: 1, 2
- 1 2 Propanediol Catabolism: 1, 1
- Inositol Metabolism: 1, 1
- Nicotinate and nicotinamide metabolism: 1, 1
- Other: 1, 0
- Nitrite metabolism: 1, 1
- Aromatic Acid Breakdown: 1, 1
- Phenylalanine metabolism: 1, 5
- CoA Biosynthesis: 1, 1
- Pyridoxine Metabolism: 1, 0
- Carbon fixation: 1, 2
- Secondary transporters: 1, 0
- Oxidoreduction of electron transfer metabolites: 1, 1
- Cofactor and Prosthetic Group Metabolism: 1, 5
- Tryptophan metabolism: 1, 3
- Nucleotides and nucleic acids: 1, 0

Biomass reaction Biomass reaction: 0.000215957 10-Formyltetrahydrofolate + 0.497466 L-Alanine + 0.000215957 S-Adenosyl-L-methionine + 0.286451 L-Arginine + 0.233442 L-Asparagine + 0.233442 L-Aspartate + 52.4155 ATP + 0.00504062 Calcium + 0.00504062 Chloride + 0.000557809 Coenzyme A + 9.68419e-05 Co2+ + 0.129292 CTP + 0.000686609 Cu2+ + 0.0886878 L-Cysteine + 0.0253397 DATP + 0.0261638 DCTP + 0.0261638 DGTP + 0.0253397 DTTP + 0.000215957 Flavin adenine dinucleotide oxidized + 0.00650293 Fe2+ + 0.00756142 Fe3+ + 0.254849 L-Glutamine + 0.254849 L-Glutamate + 0.59329 Glycine + 0.208303 GTP + 47.0666 H2O + 0.0917461 L-Histidine + 0.281354 L-Isoleucine + 0.189029 Potassium + 0.436303 L-Leucine + 0.332324 L-Lysine + 0.148832 L-Methionine + 0.00840103 Magnesium + 0.000215957 5,10-Methylenetetrahydrofolate + 0.000669178 Mn2+ + 9.68419e-05 Menaquinol 8 + 0.00177318 Nicotinamide adenine dinucleotide + 0.000432883 Nicotinamide adenine dinucleotide phosphate + 0.179414 L-Phenylalanine + 0.214074 L-Proline + 0.000215957 Pyridoxal 5'-phosphate + 0.000215957 Riboflavin + 0.208977 L-Serine + 0.004201 Sulfate + 0.000215957 5,6,7,8-Tetrahydrofolate + 0.000215957 Thiamine diphosphate + 0.245675 L-Threonine + 0.0550478 L-Tryptophan + 0.133541 L-Tyrosine + 0.0968419 Undecaprenyl-diphospho-N-acetylmuramoyl-(N-acetylglucosamine)-L-ala-D-glu-meso-2,6-diaminopimeloyl-D-ala-D-ala + 0.139553 UTP + 0.409798 L-Valine + 0.000330231 Zinc => 52.2462 ADP + 52.2462 H+ + 52.242 Phosphate + 0.749462 Diphosphate